L-lysine degradation via saccharopine pathway in Legionella beliardensis

Class: Amino-acid degradation. Proteins placed by automatic annotation (unreviewed entries).

Sub-pathway: glutaryl-CoA from L-lysine
Step 6 of 6: dihydrolipoyllysine-residue succinyltransferase (EC 2.3.1.61). Genes: sucB (NCTC13315_02601, A0A378I4D2)
  N(6)-[(R)-dihydrolipoyl]-L-lysyl-[protein] + succinyl-CoA = N(6)-[(R)-S(8)-succinyldihydrolipoyl]-L-lysyl-[protein] + CoA [RHEA:15213]
